A KEGG organism pathway
Organism: Microbacterium resistens (Prokaryotes > Bacteria > Actinomycetota > Microbacterium)
Projected from a reference pathway through KEGG orthologs, so not all of it need apply to this organism.

[Interactions and regulation (reference wiring, genes placed by orthology)]
  Maltose activates K8F61_17360 [malE].
  D-Ribose activates K8F61_00350 [rbsB].

[Genes]
  K8F61_17360: maltose ABC transporter substrate-binding protein [K10108]
  K8F61_00350: substrate-binding domain-containing protein [K10439]

Name of this pathway: Bacterial chemotaxis - Microbacterium resistens
KEGG pathway mrn02030
Class: Cellular Processes > Cell motility
